Organism: Streptomyces populi. Proteins placed by automatic annotation (unreviewed entries).

Sub-pathway: glycine from L-serine
Step 1 of 1: glycine hydroxymethyltransferase (EC 2.1.2.1). Genes: glyA (CW362_41890, A0A2I0SB92), glyA (CW362_20565, A0A2I0SMQ9), glyA (CW362_16045, A0A2I0SPT4)
  (6R)-5,10-methylene-5,6,7,8-tetrahydrofolate + glycine + H2O = (6S)-5,6,7,8-tetrahydrofolate + L-serine [RHEA:15481]

Pathway: glycine biosynthesis (amino-acid biosynthesis) in Streptomyces populi.
